Pathway: Phagosome - Pyricularia pennisetigena
KEGG pathway ppei04145
Organism: Pyricularia pennisetigena (Eukaryotes > Fungi > Ascomycetes > Sordariomycetes)
Projected from a reference pathway through KEGG orthologs, so not all of it need apply to this organism.
Class: Cellular Processes > Transport and catabolism

[Interactions and regulation (reference wiring, genes placed by orthology)]
- The complex of PpBr36_00972 [DYNC1H]/PpBr36_00377 [DYNC1I]/PpBr36_09485 [DYNC1LI] + PpBr36_01572 [RAB7A] binds the complex of PpBr36_00151 [TUBA]/PpBr36_07136 [TUBA] + PpBr36_08558 [TUBB].
- PpBr36_00151 [TUBA]/PpBr36_07136 [TUBA] binds PpBr36_08558 [TUBB].

[Genes]
- PpBr36_04529: hypothetical protein [K08517]
- PpBr36_07858: hypothetical protein [K20131]
- PpBr36_09478: uncharacterized protein [K00914; EC 2.7.1.137]
- PpBr36_03328: hypothetical protein [K12182]
- PpBr36_01514: hypothetical protein [K02145; EC 7.1.2.2]
- PpBr36_06377: uncharacterized protein [K02147]
- PpBr36_05932: uncharacterized protein [K02148]
- PpBr36_01718: hypothetical protein [K02149]
- PpBr36_09166: uncharacterized protein [K02150]
- PpBr36_01074: hypothetical protein [K02151]
- PpBr36_05449: hypothetical protein [K02152]
- PpBr36_01024: hypothetical protein [K02153]
- PpBr36_04419: hypothetical protein [K02154]
- PpBr36_07482: hypothetical protein [K02146]
- PpBr36_00408: hypothetical protein [K02144]
- PpBr36_05908: uncharacterized protein [K02155]
- PpBr36_07055: hypothetical protein [K02155]
- PpBr36_09474: uncharacterized protein [K02155]
- PpBr36_02935: hypothetical protein [K03661]
- PpBr36_05253: hypothetical protein [K20195]
- PpBr36_01572: hypothetical protein [K07897; EC 3.6.5.2]
- PpBr36_00972: hypothetical protein [K10413]
- PpBr36_00377: hypothetical protein [K10415]
- PpBr36_09485: uncharacterized protein [K10416]
- PpBr36_00713: hypothetical protein [K10418]
- PpBr36_09154: uncharacterized protein [K10419]
- PpBr36_04430: hypothetical protein [K04648]
- PpBr36_08919: hypothetical protein [K10426]
- PpBr36_10720: uncharacterized protein [K10427]
- PpBr36_08506: hypothetical protein [K10428]
- PpBr36_03108: hypothetical protein [K16575]
- PpBr36_00151: hypothetical protein [K07374]
- PpBr36_07136: hypothetical protein [K07374]
- PpBr36_08558: hypothetical protein [K07375]
- PpBr36_08087: hypothetical protein [K20183]
- PpBr36_06424: uncharacterized protein [K20179]
- PpBr36_06455: uncharacterized protein [K20184]
- PpBr36_03637: hypothetical protein [K20180]
- PpBr36_05907: uncharacterized protein [K20181]
- PpBr36_00547: hypothetical protein [K00921; EC 2.7.1.150]
- PpBr36_07608: hypothetical protein [K10089]
- PpBr36_03222: hypothetical protein [K10956]
- PpBr36_05679: uncharacterized protein [K09481]
- PpBr36_01126: hypothetical protein [K08054]
- PpBr36_06157: uncharacterized protein [K21421; EC 1.-.-.-]
- PpBr36_09698: uncharacterized protein [K04392]
- PpBr36_05626: uncharacterized protein [K08334]
- PpBr36_02316: hypothetical protein [K21249]
- PpBr36_02927: hypothetical protein [K08333; EC 2.7.11.1]
- PpBr36_08078: hypothetical protein [K08341]
- PpBr36_06719: uncharacterized protein [K08342; EC 3.4.22.-]
- PpBr36_07600: hypothetical protein [K08339]
- PpBr36_08568: hypothetical protein [K08336]
- PpBr36_01940: hypothetical protein [K08337]
- PpBr36_01195: hypothetical protein [K08515]
- PpBr36_03680: hypothetical protein [K01077; EC 3.1.3.1]
- PpBr36_03776: hypothetical protein [K01077; EC 3.1.3.1]
